Clade-specific metabolism > Brassicaceae > glucosinolate biosynthesis > benzenic and indolic core structure
Oryza sativa ssp. japonica, MapMan bin assignment (PLAZA 5.0)

Identifier: 30.1.1.6
Parent bin: Clade-specific metabolism > Brassicaceae > glucosinolate biosynthesis
Child terms with annotated genes: Clade-specific metabolism > Brassicaceae > glucosinolate biosynthesis > benzenic and indolic core structure > tryptophan N-monooxygenase (1)

Clade-specific metabolism > Brassicaceae > glucosinolate biosynthesis > benzenic and indolic core structure > tryptophan N-monooxygenase (1):
LOC4333284
